L-histidine biosynthesis in Celeribacter indicus

Class: Amino-acid biosynthesis. Proteins placed by automatic annotation (unreviewed entries).

Sub-pathway: L-histidine from 5-phospho-alpha-D-ribose 1-diphosphate
Step 1 of 9: ATP phosphoribosyltransferase (EC 2.4.2.17). Genes: hisG (P73_3800, A0A0B5E568)
  1-(5-phospho-beta-D-ribosyl)-ATP + diphosphate = 5-phospho-alpha-D-ribose 1-diphosphate + ATP [RHEA:18473]
Step 2 of 9: phosphoribosyl-ATP diphosphatase (EC 3.6.1.31). Genes: hisE (P73_3234, A0A0B5DY65)
  1-(5-phospho-beta-D-ribosyl)-ATP + H2O = 1-(5-phospho-beta-D-ribosyl)-5'-AMP + diphosphate + H(+) [RHEA:22828]
Step 3 of 9: phosphoribosyl-AMP cyclohydrolase (EC 3.5.4.19); phosphoribosyl-ATP diphosphatase (EC 3.6.1.31). Genes: hisI (P73_2600, A0A0B5E1N1)
  1-(5-phospho-beta-D-ribosyl)-5'-AMP + H2O = 1-(5-phospho-beta-D-ribosyl)-5-[(5-phospho-beta-D-ribosylamino)methylideneamino]imidazole-4-carboxamide [RHEA:20049]
  1-(5-phospho-beta-D-ribosyl)-ATP + H2O = 1-(5-phospho-beta-D-ribosyl)-5'-AMP + diphosphate + H(+) [RHEA:22828]
Step 4 of 9: 1-(5-phosphoribosyl)-5-[(5-phosphoribosylamino)methylideneamino]imidazole-4-carboxamide isomerase (EC 5.3.1.16). Genes: hisA (P73_3232, A0A0B5E6K4)
  1-(5-phospho-beta-D-ribosyl)-5-[(5-phospho-beta-D-ribosylamino)methylideneamino]imidazole-4-carboxamide = 5-[(5-phospho-1-deoxy-D-ribulos-1-ylimino)methylamino]-1-(5-phospho-beta-D-ribosyl)imidazole-4-carboxamide [RHEA:15469]
Step 5 of 9: imidazole glycerol-phosphate synthase (EC 4.3.2.10). Genes: hisF (P73_3233, A0A0B5DWW6)
  5-[(5-phospho-1-deoxy-D-ribulos-1-ylimino)methylamino]-1-(5-phospho-beta-D-ribosyl)imidazole-4-carboxamide + L-glutamine = D-erythro-1-(imidazol-4-yl)glycerol 3-phosphate + 5-amino-1-(5-phospho-beta-D-ribosyl)imidazole-4-carboxamide + L-glutamate + H(+) [RHEA:24793]
Step 5 of 9: imidazole glycerol-phosphate synthase (EC 4.3.2.10); glutaminase (EC 3.5.1.2). Genes: hisH (P73_3229, A0A0B5DY61)
  5-[(5-phospho-1-deoxy-D-ribulos-1-ylimino)methylamino]-1-(5-phospho-beta-D-ribosyl)imidazole-4-carboxamide + L-glutamine = D-erythro-1-(imidazol-4-yl)glycerol 3-phosphate + 5-amino-1-(5-phospho-beta-D-ribosyl)imidazole-4-carboxamide + L-glutamate + H(+) [RHEA:24793]
  L-glutamine + H2O = L-glutamate + NH4(+) [RHEA:15889]
Step 6 of 9: imidazoleglycerol-phosphate dehydratase (EC 4.2.1.19). Genes: hisB (P73_3228, A0A0B5DWW1)
  D-erythro-1-(imidazol-4-yl)glycerol 3-phosphate = 3-(imidazol-4-yl)-2-oxopropyl phosphate + H2O [RHEA:11040]
Step 7 of 9: histidinol-phosphate transaminase (EC 2.6.1.9). Genes: hisC (P73_3661, A0A0B5E5T2)
  L-histidinol phosphate + 2-oxoglutarate = 3-(imidazol-4-yl)-2-oxopropyl phosphate + L-glutamate [RHEA:23744]
Step 8 of 9: histidinol-phosphatase (EC 3.1.3.15). Genes: P73_1525 (A0A0B5DYJ9)
  L-histidinol phosphate + H2O = L-histidinol + phosphate [RHEA:14465]
Step 8 of 9: histidinol-phosphatase (EC 3.1.3.15); inositol-phosphate phosphatase (EC 3.1.3.25). Genes: P73_2855 (A0A0B5E2F0)
  L-histidinol phosphate + H2O = L-histidinol + phosphate [RHEA:14465]
  a myo-inositol phosphate + H2O = myo-inositol + phosphate [RHEA:24056]
Step 9 of 9: histidinol dehydrogenase (EC 1.1.1.23). Genes: hisD (P73_1419, A0A0B5DSV6)
  L-histidinol + 2 NAD(+) + H2O = L-histidine + 2 NADH + 3 H(+) [RHEA:20641]
